Tetrahydrofolate interconversion in Xylaria flabelliformis

Class: One-carbon metabolism. Proteins placed by automatic annotation (unreviewed entries).

Member: glycine hydroxymethyltransferase (EC 2.1.2.1). Genes: FHL15_008392 (A0A553HRN7), FHL15_007056 (A0A553HVH0)
  (6R)-5,10-methylene-5,6,7,8-tetrahydrofolate + glycine + H2O = (6S)-5,6,7,8-tetrahydrofolate + L-serine [RHEA:15481]
Member: formate--tetrahydrofolate ligase (EC 6.3.4.3). Genes: FHL15_003927 (A0A553I4V9)
  (6S)-5,6,7,8-tetrahydrofolate + formate + ATP = (6R)-10-formyltetrahydrofolate + ADP + phosphate [RHEA:20221]
Other members. Genes: FHL15_002909 (A0A553I7K5), FHL15_000017 (A0A553IEP1)
